Murein Biosynthesis in Oceanicola granulosus HTCC2516
Subsystem of EMBL GEMs Oceanicola granulosus HTCC2516, a genome-scale metabolic model of Oceanicola granulosus HTCC2516. It holds 11 reactions and 10 genes.
The model file names no subsystems; reactions are grouped by the subsystem or pathway that their identifiers have in BiGG, VMH, KEGG or MetaCyc, so a group may be only a fragment of its pathway.

1. Murein D,D-carboxypeptidase (murein5p3p) (periplasm), EC 3.4.16.4
   H2O + Two linked disacharide pentapeptide and tripeptide murein units (uncrosslinked, middle of chain) -> D-Alanine + Two linked disacharide tetrapeptide and tripeptide murein units (uncrosslinked, middle of chain)  (periplasm)
   Genes: WP_007254965.1 or WP_007256404.1 or WP_083788500.1

2. Murein polymerizing transglycosylase
   2 Undecaprenyl-diphospho-N-acetylmuramoyl-(N-acetylglucosamine)-L-ala-D-glu-meso-2,6-diaminopimeloyl-D-ala-D-ala [cytosol] -> 2 H+ [cytosol] + 2 Undecaprenyl diphosphate [cytosol] + Two linked disacharide pentapeptide murein units (uncrosslinked, middle of chain) [periplasm]
   Genes: WP_007254690.1 or WP_007255670.1 or WP_040615198.1 or WP_040615387.1 or (WP_007255670.1 and WP_007256696.1) or (WP_007256696.1 and WP_040615198.1)

3. Murein crosslinking transpeptidase 1A:(A2pm->D-ala) (periplasm)
   Two linked disacharide pentapeptide murein units (uncrosslinked, middle of chain) -> D-Alanine + Two disacharide linked murein units, pentapeptide crosslinked tetrapeptide (A2pm->D-ala) (middle of chain)  (periplasm)
   Genes: WP_007254690.1 or WP_007256122.1 or WP_040615198.1

4. Murein D,D-carboxypeptidase (murein5px4p) (periplasm), EC 3.4.16.4
   H2O + Two disacharide linked murein units, pentapeptide crosslinked tetrapeptide (A2pm->D-ala) (middle of chain) -> D-Alanine + Two disacharide linked murein units, tetrapeptide corsslinked tetrapeptide (A2pm->D-ala) (middle of chain)  (periplasm)
   Genes: WP_007254965.1 or WP_007256404.1 or WP_083788500.1

5. Murein crosslinking transpeptidase 1B:(A2pm->A2pm) (periplasm)
   Two linked disacharide pentapeptide murein units (uncrosslinked, middle of chain) -> D-Alanyl-D-alanine + Two disacharide linked murein units, pentapeptide corsslinked tripeptide (A2pm->A2pm) (middle of chain)  (periplasm)
   Genes: WP_007256122.1 or WP_040615198.1

6. Murein L,D-carboxypeptidase (murein5px3p) (periplasm), EC 3.4.17.13
   H2O + Two disacharide linked murein units, pentapeptide corsslinked tripeptide (A2pm->A2pm) (middle of chain) -> D-Alanyl-D-alanine + Two disacharide linked murein units, tripeptide crosslinked tripeptide (A2pm->A2pm) (middle of chain)  (periplasm)

7. Murein D,D-carboxypeptidase (murein5p5p) (periplasm), EC 3.4.16.4
   H2O + Two linked disacharide pentapeptide murein units (uncrosslinked, middle of chain) -> D-Alanine + Two linked disacharide pentapeptide and tetrapeptide murein units (uncrosslinked, middle of chain)  (periplasm)
   Genes: WP_007254965.1 or WP_007256404.1 or WP_083788500.1

8. Murein D,D-carboxypeptidase (murein5p4p) (periplasm), EC 3.4.16.4
   H2O + Two linked disacharide pentapeptide and tetrapeptide murein units (uncrosslinked, middle of chain) -> D-Alanine + Two linked disacharide tetrapeptide murein units (uncrosslinked, middle of chain)  (periplasm)
   Genes: WP_007254965.1 or WP_007256404.1 or WP_083788500.1

9. Murein polymerizing transglycosylase 2 (three linked units)
   Undecaprenyl-diphospho-N-acetylmuramoyl-(N-acetylglucosamine)-L-ala-D-glu-meso-2,6-diaminopimeloyl-D-ala-D-ala [cytosol] + Two linked disacharide pentapeptide murein units (uncrosslinked, middle of chain) [periplasm] -> H+ [cytosol] + Undecaprenyl diphosphate [cytosol] + Three linked disacharide pentapeptide murein units (uncrosslinked, middle of chain) [periplasm]
   Genes: WP_007255670.1 or WP_040615091.1 or WP_040615198.1 or (WP_007255670.1 and WP_007256696.1) or (WP_007256696.1 and WP_040615198.1)

10. Murein crosslinking transpeptidase 1A:(A2pm->D-ala) (periplasm)
   Three linked disacharide pentapeptide murein units (uncrosslinked, middle of chain) -> 2 D-Alanine + Three disacharide linked murein units (pentapeptide crosslinked tetrapeptide (A2pm->D-ala) tetrapeptide corsslinked tetrapeptide (A2pm->D-ala)) (middle of chain)  (periplasm)
   Genes: WP_007254690.1 or WP_007256122.1 or WP_040615198.1

11. Murein D,D-carboxypeptidase (murein5px4px4p) (periplasm), EC 3.4.16.4
   H2O + Three disacharide linked murein units (pentapeptide crosslinked tetrapeptide (A2pm->D-ala) tetrapeptide corsslinked tetrapeptide (A2pm->D-ala)) (middle of chain) -> D-Alanine + Three disacharide linked murein units (tetrapeptide crosslinked tetrapeptide (A2pm->D-ala) & tetrapeptide corsslinked tetrapeptide (A2pm->D-ala)) (middle of chain)  (periplasm)
   Genes: WP_007254965.1 or WP_007256404.1 or WP_083788500.1

Genes: WP_007254690.1, WP_007256122.1, WP_040615198.1, WP_007254965.1, WP_007256404.1, WP_083788500.1, WP_007255670.1, WP_040615387.1, WP_007256696.1, WP_040615091.1